One subsystem of AGORA2 Planococcus massiliensis DSM 28915, a genome-scale metabolic model of Planococcus massiliensis DSM 28915, version 2.01: 22 reactions and 19 genes.
Reactions are grouped by the subsystem they have in other AGORA2 strains.

1. aconitase (half-reaction A, Citrate hydro-lyase), EC 4.2.1.3
   Citrate <-> cis-Aconitate + Water  (cytoplasm)
   Genes: BN1080_RS08780

2. aconitase (half-reaction B, Isocitrate hydro-lyase), EC 4.2.1.3
   cis-Aconitate + Water <-> Isocitrate  (cytoplasm)
   Genes: BN1080_RS08780

3. Isocitrate lyase, EC 4.1.3.1
   Isocitrate -> glyoxylate + Succinate  (cytoplasm)
   Genes: BN1080_RS05330

4. succinate dehydrogenase, EC 1.3.5.2
   Flavin adenine dinucleotide oxidized + Succinate <-> Flavin adenine dinucleotide reduced + Fumarate  (cytoplasm)
   Genes: BN1080_RS10215

5. fumarate reductase, EC 1.3.99.1
   Fumarate + Menaquinol 8 -> Menaquinone 8 + Succinate  (cytoplasm)
   Genes: BN1080_RS10215

6. Malate dehydrogenase (menaquinone 8 as acceptor), EC 1.1.5.4
   L-malate + Menaquinone 8 -> Menaquinol 8 + Oxaloacetate  (cytoplasm)
   Genes: BN1080_RS00635

7. Malate Dehydrogenase, EC 1.1.1.299, 1.1.1.37
   L-malate + Nicotinamide adenine dinucleotide <-> proton + Nicotinamide adenine dinucleotide - reduced + Oxaloacetate  (cytoplasm)
   Genes: BN1080_RS10445

8. Oxaloacetate synthase, reversible, EC 2.3.3.1, 2.3.3.3, 4.1.3.7
   Citrate + Coenzyme A + proton <-> Acetyl-CoA + Water + Oxaloacetate  (cytoplasm)
   Genes: BN1080_RS10455 or BN1080_RS16465

9. phosphoenolpyruvate carboxykinase, EC 4.1.1.49
   ATP + Oxaloacetate <-> ADP + Carbon dioxide + Phosphoenolpyruvate  (cytoplasm)
   Genes: BN1080_RS10955

10. succinate dehydrogenase (irreversible), EC 1.3.5.2
   Ubiquinone-8 + Succinate -> Fumarate + Ubiquinol-8  (cytoplasm)
   Genes: BN1080_RS10215 or BN1080_RS10205 or BN1080_RS10210

11. fumarate reductase, EC 1.3.99.1
   2-Demethylmenaquinol 8 + Fumarate -> 2-Demethylmenaquinone 8 + Succinate  (cytoplasm)
   Genes: BN1080_RS10215

12. succinyl-CoA synthetase (ADP-forming), EC 6.2.1.5
   ATP + Coenzyme A + Succinate <-> ADP + hydrogenphosphate + Succinyl-CoA  (cytoplasm)
   Genes: (BN1080_RS06740 or BN1080_RS10700) and BN1080_RS06745

13. succinyl-CoA:enzyme N6-(dihydrolipoyl)lysine S-succinyltransferase, irreversible
   dihydrolipoamide + Succinyl-CoA -> S-Succinyldihydrolipoamide + Coenzyme A  (cytoplasm)
   Genes: BN1080_RS07875

14. 3-Carboxy-1-hydroxypropyl-ThPP:lipoamide, EC 1.2.4.2
   3-Carboxy-1-hydroxypropyl-ThPP + lipoamide <-> S-Succinyldihydrolipoamide + Thiamine diphosphate  (cytoplasm)
   Genes: BN1080_RS07870

15. 2-oxoglutarate dehydrogenase, EC 1.2.4.2
   2-Oxoglutarate + proton + Thiamine diphosphate -> 3-Carboxy-1-hydroxypropyl-ThPP + Carbon dioxide  (cytoplasm)
   Genes: BN1080_RS07870

16. fumarate reductase, EC 1.3.99.1
   Fumarate + Ubiquinol-8 -> Ubiquinone-8 + Succinate  (cytoplasm)

17. Fumarase, EC 4.2.1.2
   Fumarate + Water <-> L-malate  (cytoplasm)
   Genes: BN1080_RS15005

18. (S)-Malate:FAD oxidoreductase, irreversible
   Flavin adenine dinucleotide oxidized + L-malate -> Flavin adenine dinucleotide reduced + Oxaloacetate  (cytoplasm)
   Genes: BN1080_RS00635

19. Malate dehydrogenase (ubiquinone 8 as acceptor), EC 1.1.5.4
   L-malate + Ubiquinone-8 -> Oxaloacetate + Ubiquinol-8  (cytoplasm)
   Genes: BN1080_RS00635

20. Citrate Lyase, EC 4.1.3.6
   Citrate -> Acetate + Oxaloacetate  (cytoplasm)
   Genes: BN1080_RS02965

21. pyruvate carboxylase, EC 6.4.1.1
   ATP + Bicarbonate + Pyruvate -> ADP + proton + Oxaloacetate + hydrogenphosphate  (cytoplasm)
   Genes: BN1080_RS01710 or BN1080_RS06230

22. succinate dehyrdogenase, EC 1.3.99.1
   Flavin adenine dinucleotide reduced + Ubiquinone-8 <-> Flavin adenine dinucleotide oxidized + Ubiquinol-8  (cytoplasm)
   Genes: BN1080_RS10215

Subsystem: Citric acid cycle